Clusters of the STRING functional association network
Organism: Prunus persica
Each line gives the genes, then the name.

matK, rpoC2, rpoC1, rpoB, ycf3, ycf4, cemA, psbN, ycf1, ycf2 -> Mixed, incl. Plastid inner membrane, and RNA polymerase Rpb1, domain 3 superfamily
rpoC2, rpoC1, rpoB, ycf3, ycf1 -> RNA polymerase Rpb1, domain 3 superfamily, and Plastid inner membrane
petL, petG, petB, petD, PRUPE_3G228100 -> Electron transporter, transferring electrons within cytochrome b6/f complex of photosystem II activity
PRUPE_8G106300, PRUPE_8G264400, PRUPE_6G226600, PRUPE_6G226800, PRUPE_5G101700, PRUPE_5G106000, PRUPE_2G160600, PRUPE_2G162300, PRUPE_2G185500, PRUPE_2G298000, PRUPE_1G397100, PRUPE_6G227100, PRUPE_6G227000, PRUPE_6G005300, PRUPE_7G169200, PRUPE_5G126400, PRUPE_5G101600, PRUPE_4G090300, PRUPE_6G130100, PRUPE_6G226900, PRUPE_5G039500, PRUPE_2G161000, PRUPE_2G160500, PRUPE_1G397200, PRUPE_1G573600, PRUPE_1G226300, PRUPE_1G013900, PRUPE_1G128000 -> Mixed, incl. Isoflavonoid biosynthesis, and Ferredoxin [2Fe-2S], plant
PRUPE_8G106300, PRUPE_8G264400, PRUPE_6G226600, PRUPE_6G226800, PRUPE_5G101700, PRUPE_5G106000, PRUPE_2G185500, PRUPE_2G298000, PRUPE_1G397100, PRUPE_6G227100, PRUPE_6G227000, PRUPE_6G005300, PRUPE_7G169200, PRUPE_5G101600, PRUPE_4G090300, PRUPE_6G130100, PRUPE_6G226900, PRUPE_5G039500, PRUPE_1G397200, PRUPE_1G573600, PRUPE_1G226300, PRUPE_1G013900, PRUPE_1G128000 -> Mixed, incl. Isoflavonoid biosynthesis, and Ferredoxin [2Fe-2S], plant
PRUPE_6G226600, PRUPE_6G226800, PRUPE_5G106000, PRUPE_2G298000, PRUPE_1G397100, PRUPE_6G227100, PRUPE_6G227000, PRUPE_6G005300, PRUPE_4G090300, PRUPE_6G130100, PRUPE_6G226900, PRUPE_5G039500, PRUPE_1G397200, PRUPE_1G573600, PRUPE_1G226300, PRUPE_1G013900, PRUPE_1G128000 -> Mixed, incl. Isoflavonoid biosynthesis, and Ferredoxin [2Fe-2S], plant
PRUPE_6G226600, PRUPE_6G226800, PRUPE_6G227100, PRUPE_6G227000, PRUPE_4G090300, PRUPE_6G130100, PRUPE_6G226900, PRUPE_5G039500, PRUPE_1G573600, PRUPE_1G226300, PRUPE_1G013900 -> Isoflavonoid biosynthesis, and Ferredoxin [2Fe-2S], plant
PRUPE_6G226600, PRUPE_6G226800, PRUPE_6G227100, PRUPE_5G039500, PRUPE_1G226300, PRUPE_1G013900 -> Isoflavonoid biosynthesis, and Ferredoxin [2Fe-2S], plant
PRUPE_5G106000, PRUPE_1G397100, PRUPE_6G005300, PRUPE_1G397200, PRUPE_1G128000 -> Pheophorbide a oxygenase, and Nitrite reductase activity
PRUPE_7G135200, PRUPE_3G081800, PRUPE_3G287100, PRUPE_2G330300, PRUPE_2G141300 -> Protein initiator methionine removal, and Peptide deformylase
PRUPE_8G210600, PRUPE_8G210300, PRUPE_8G256900, PRUPE_6G264900, PRUPE_5G098700, PRUPE_5G098600, PRUPE_5G228000, PRUPE_4G111700, PRUPE_4G146300, PRUPE_4G147100, PRUPE_4G147400, PRUPE_3G178200, PRUPE_2G221700, PRUPE_1G180800, PRUPE_1G186500, PRUPE_1G274400, PRUPE_8G203700, PRUPE_8G216400, PRUPE_8G231700, PRUPE_8G210200, PRUPE_8G210400, PRUPE_8G210500, PRUPE_6G265000, PRUPE_5G192600, PRUPE_5G192500, PRUPE_5G098400, PRUPE_5G014900, PRUPE_5G191500, PRUPE_6G244700, PRUPE_4G146200, PRUPE_4G146800, PRUPE_4G146600, PRUPE_4G145900, PRUPE_6G040700, PRUPE_5G192700, PRUPE_4G146100, PRUPE_4G145800, PRUPE_5G228100, PRUPE_4G146000, PRUPE_4G146400, GST, PRUPE_5G191600, PRUPE_2G227100, PRUPE_4G147800, PRUPE_4G147200, PRUPE_2G101500, PRUPE_1G004800, PRUPE_1G039900, PRUPE_1G055900, PRUPE_1G395200, PRUPE_1G358500, PRUPE_1G109000, PRUPE_1G055000 -> Glutathione S-transferase, C-terminal-like
PRUPE_8G210600, PRUPE_8G210300, PRUPE_8G256900, PRUPE_6G264900, PRUPE_5G098700, PRUPE_5G098600, PRUPE_5G228000, PRUPE_4G111700, PRUPE_4G146300, PRUPE_4G147100, PRUPE_4G147400, PRUPE_3G178200, PRUPE_2G221700, PRUPE_1G180800, PRUPE_1G186500, PRUPE_1G274400, PRUPE_8G203700, PRUPE_8G216400, PRUPE_8G231700, PRUPE_8G210200, PRUPE_8G210400, PRUPE_8G210500, PRUPE_6G265000, PRUPE_5G192600, PRUPE_5G192500, PRUPE_5G098400, PRUPE_5G014900, PRUPE_5G191500, PRUPE_6G244700, PRUPE_4G146200, PRUPE_4G146800, PRUPE_4G146600, PRUPE_5G192700, PRUPE_5G228100, PRUPE_4G146400, GST, PRUPE_5G191600, PRUPE_2G227100, PRUPE_4G147800, PRUPE_4G147200, PRUPE_2G101500, PRUPE_1G004800, PRUPE_1G039900, PRUPE_1G055900, PRUPE_1G395200, PRUPE_1G358500, PRUPE_1G109000, PRUPE_1G055000 -> Glutathione S-transferase, C-terminal-like, and Glutathione peroxidase
PRUPE_8G210600, PRUPE_8G210300, PRUPE_6G264900, PRUPE_5G098700, PRUPE_5G098600, PRUPE_5G228000, PRUPE_4G146300, PRUPE_4G147100, PRUPE_4G147400, PRUPE_3G178200, PRUPE_2G221700, PRUPE_1G180800, PRUPE_1G186500, PRUPE_1G274400, PRUPE_8G231700, PRUPE_8G210200, PRUPE_8G210400, PRUPE_8G210500, PRUPE_6G265000, PRUPE_5G192600, PRUPE_5G192500, PRUPE_5G098400, PRUPE_5G014900, PRUPE_5G191500, PRUPE_6G244700, PRUPE_4G146200, PRUPE_4G146600, PRUPE_5G192700, PRUPE_5G228100, PRUPE_4G146400, GST, PRUPE_5G191600, PRUPE_2G227100, PRUPE_4G147800, PRUPE_2G101500, PRUPE_1G004800, PRUPE_1G039900, PRUPE_1G055900, PRUPE_1G395200, PRUPE_1G109000, PRUPE_1G055000 -> Glutathione S-transferase Omega/Tau-like, and Glutathione peroxidase
PRUPE_8G210600, PRUPE_8G210300, PRUPE_6G264900, PRUPE_5G098700, PRUPE_5G098600, PRUPE_5G228000, PRUPE_4G146300, PRUPE_4G147100, PRUPE_3G178200, PRUPE_2G221700, PRUPE_1G180800, PRUPE_1G186500, PRUPE_1G274400, PRUPE_8G231700, PRUPE_8G210200, PRUPE_8G210400, PRUPE_6G265000, PRUPE_5G192600, PRUPE_5G192500, PRUPE_5G098400, PRUPE_5G014900, PRUPE_5G191500, PRUPE_6G244700, PRUPE_4G146200, PRUPE_5G228100, GST, PRUPE_5G191600, PRUPE_2G227100, PRUPE_4G147800, PRUPE_2G101500, PRUPE_1G004800, PRUPE_1G039900, PRUPE_1G055900, PRUPE_1G395200, PRUPE_1G109000, PRUPE_1G055000 -> Glutathione metabolism
PRUPE_8G210600, PRUPE_8G210300, PRUPE_5G098700, PRUPE_5G098600, PRUPE_5G228000, PRUPE_4G146300, PRUPE_4G147100, PRUPE_3G178200, PRUPE_2G221700, PRUPE_1G186500, PRUPE_1G274400, PRUPE_8G231700, PRUPE_8G210200, PRUPE_8G210400, PRUPE_6G265000, PRUPE_5G192600, PRUPE_5G192500, PRUPE_5G098400, PRUPE_5G014900, PRUPE_5G191500, PRUPE_6G244700, PRUPE_5G228100, GST, PRUPE_5G191600, PRUPE_2G227100, PRUPE_2G101500, PRUPE_1G004800, PRUPE_1G039900, PRUPE_1G395200, PRUPE_1G109000, PRUPE_1G055000 -> Glutathione metabolism
PRUPE_8G210600, PRUPE_8G210300, PRUPE_5G098700, PRUPE_5G098600, PRUPE_5G228000, PRUPE_3G178200, PRUPE_2G221700, PRUPE_1G186500, PRUPE_1G274400, PRUPE_8G231700, PRUPE_8G210400, PRUPE_6G265000, PRUPE_5G192600, PRUPE_5G192500, PRUPE_5G098400, PRUPE_5G014900, PRUPE_6G244700, PRUPE_5G228100, GST, PRUPE_5G191600, PRUPE_2G227100, PRUPE_2G101500, PRUPE_1G004800, PRUPE_1G039900, PRUPE_1G395200, PRUPE_1G109000 -> Glutathione metabolism
PRUPE_5G098700, PRUPE_5G098600, PRUPE_5G228000, PRUPE_3G178200, PRUPE_2G221700, PRUPE_1G186500, PRUPE_1G274400, PRUPE_8G231700, PRUPE_6G265000, PRUPE_5G192600, PRUPE_5G192500, PRUPE_5G098400, PRUPE_5G014900, PRUPE_6G244700, PRUPE_5G228100, GST, PRUPE_2G227100, PRUPE_1G004800, PRUPE_1G039900, PRUPE_1G395200, PRUPE_1G109000 -> Glutathione peroxidase, and Glutathione transferase family
PRUPE_5G098700, PRUPE_5G098600, PRUPE_5G228000, PRUPE_3G178200, PRUPE_2G221700, PRUPE_1G186500, PRUPE_8G231700, PRUPE_5G098400, PRUPE_6G244700, PRUPE_5G228100, GST, PRUPE_2G227100, PRUPE_1G004800, PRUPE_1G039900, PRUPE_1G395200, PRUPE_1G109000 -> Mixed, incl. Glutathione peroxidase, and Protein glutathionylation
PRUPE_5G098700, PRUPE_5G098600, PRUPE_1G186500, PRUPE_8G231700, PRUPE_5G098400, PRUPE_5G228100, GST, PRUPE_2G227100, PRUPE_1G004800, PRUPE_1G395200, PRUPE_1G109000 -> Glutathione peroxidase, and Glutathione reductase
PRUPE_5G098700, PRUPE_1G186500, PRUPE_8G231700, PRUPE_5G098400, PRUPE_2G227100, PRUPE_1G004800 -> Glutathione reductase, and Glutathione peroxidase
PRUPE_5G142700, PRUPE_1G570200, PRUPE_8G230800, PRUPE_7G104500, PRUPE_8G102200, PRUPE_7G264100, PRUPE_5G031200, PRUPE_4G272800, PRUPE_3G089600, PRUPE_1G234800 -> 7S RNA binding, and Signal recognition particle receptor complex
PRUPE_8G256900, PRUPE_4G111700, PRUPE_8G203700, PRUPE_8G216400, PRUPE_1G358500 -> Glutathione S-transferase Omega/GSH, and Glutathione S-transferases Phi, C-terminal
PRUPE_8G164400, PRUPE_7G171100, PRUPE_4G189300, PRUPE_2G196400, PRUPE_1G481000, PRUPE_1G450800, PRUPE_7G114800, PRUPE_7G171200, PRUPE_6G242200, PRUPE_6G091600, PRUPE_6G000400, PRUPE_6G000500, PRUPE_6G155100, PRUPE_3G286700, PRUPE_3G162300, PRUPE_1G493900 -> Class I peroxidase, and Monodehydroascorbate reductase (NADH) activity
PRUPE_5G142700, PRUPE_1G570200, PRUPE_8G230800, PRUPE_8G102200, PRUPE_1G234800 -> 7S RNA binding
PRUPE_8G164400, PRUPE_7G171100, PRUPE_4G189300, PRUPE_2G196400, PRUPE_1G450800, PRUPE_7G114800, PRUPE_6G000400, PRUPE_6G000500, PRUPE_6G155100, PRUPE_3G286700, PRUPE_3G162300 -> Ascorbate and aldarate metabolism
PRUPE_1G450800, PRUPE_7G114800, PRUPE_6G000400, PRUPE_6G000500, PRUPE_6G155100 -> Ascorbate oxidase homologue, second cupredoxin domain, and L-gulonolactone oxidase, plant
PRUPE_7G056200, PRUPE_4G147000, PRUPE_7G056400, PRUPE_2G101600, PRUPE_3G014500 -> Glutathione S-transferase, C-terminal domain, and ABC transporters in lipid homeostasis
PRUPE_8G185600, PRUPE_8G185700, PRUPE_7G003000, PRUPE_4G094800, PRUPE_4G236300, PRUPE_4G270900, PRUPE_2G117500, PRUPE_1G261900, PRUPE_8G035600, PRUPE_8G025700, PRUPE_8G048300, PRUPE_3G130200, PRUPE_8G025800, PRUPE_2G117300, PRUPE_4G094900, PRUPE_4G095000, PRUPE_2G119900, PRUPE_1G511800, PRUPE_1G558300, PRUPE_1G195100 -> Mixed, incl. Germin, manganese binding site, and STAS domain
PRUPE_8G185600, PRUPE_8G185700, PRUPE_7G003000, PRUPE_4G094800, PRUPE_2G117500, PRUPE_8G035600, PRUPE_8G025700, PRUPE_8G048300, PRUPE_3G130200, PRUPE_2G117300, PRUPE_4G095000, PRUPE_2G119900, PRUPE_1G511800, PRUPE_1G558300, PRUPE_1G195100 -> Mixed, incl. Germin, manganese binding site, and STAS domain
PRUPE_7G003000, PRUPE_4G094800, PRUPE_2G117500, PRUPE_8G025700, PRUPE_3G130200, PRUPE_4G095000, PRUPE_2G119900, PRUPE_1G511800, PRUPE_1G558300, PRUPE_1G195100 -> Mixed, incl. STAS domain, and Germin, manganese binding site
PRUPE_2G117500, PRUPE_8G025700, PRUPE_1G511800, PRUPE_1G558300, PRUPE_1G195100 -> STAS domain, and Germin, manganese binding site
PRUPE_7G000600, PRUPE_7G227600, PRUPE_6G008100, PRUPE_6G029600, PRUPE_6G305300, PRUPE_4G045700, PRUPE_5G242800, PRUPE_3G079000, PRUPE_1G081800, PRUPE_1G187400, PRUPE_1G225300, PRUPE_1G246900, PRUPE_8G067300, PRUPE_7G142800, PRUPE_7G109900, PRUPE_7G091100, PRUPE_6G304900, PRUPE_6G279600, PRUPE_6G359300, PRUPE_7G111000, PRUPE_6G305000, PRUPE_5G172700, PRUPE_7G142900, PRUPE_5G170800, PRUPE_6G169400, PRUPE_2G079800, PRUPE_6G213300, PRUPE_4G045800, PRUPE_6G162900, PRUPE_4G138400, PRUPE_5G200900, PRUPE_5G079500, PRUPE_3G227000, PRUPE_4G022500, PRUPE_3G035900, PRUPE_3G288100, PRUPE_2G266400, PRUPE_4G042200, PRUPE_3G258000, PRUPE_1G577000, PRUPE_1G552500, PRUPE_3G007000, PRUPE_1G388400, PRUPE_1G398900, PRUPE_1G566600 -> Mitochondrial iron-sulfur cluster biogenesis, and Iron-sulfur cluster assembly
PRUPE_7G000600, PRUPE_7G227600, PRUPE_6G008100, PRUPE_6G029600, PRUPE_6G305300, PRUPE_4G045700, PRUPE_1G081800, PRUPE_1G225300, PRUPE_1G246900, PRUPE_7G142800, PRUPE_7G109900, PRUPE_7G091100, PRUPE_6G304900, PRUPE_6G279600, PRUPE_6G359300, PRUPE_7G111000, PRUPE_6G305000, PRUPE_5G172700, PRUPE_7G142900, PRUPE_6G169400, PRUPE_2G079800, PRUPE_6G213300, PRUPE_6G162900, PRUPE_4G138400, PRUPE_5G200900, PRUPE_5G079500, PRUPE_3G227000, PRUPE_4G022500, PRUPE_3G035900, PRUPE_3G258000, PRUPE_1G577000, PRUPE_1G552500, PRUPE_3G007000, PRUPE_1G388400, PRUPE_1G398900, PRUPE_1G566600 -> Iron-sulfur cluster assembly, and Mo-molybdopterin cofactor sulfurase activity
PRUPE_7G000600, PRUPE_7G227600, PRUPE_6G008100, PRUPE_6G029600, PRUPE_6G305300, PRUPE_1G081800, PRUPE_7G109900, PRUPE_7G091100, PRUPE_6G304900, PRUPE_6G279600, PRUPE_6G359300, PRUPE_7G111000, PRUPE_6G305000, PRUPE_5G172700, PRUPE_6G169400, PRUPE_2G079800, PRUPE_6G213300, PRUPE_6G162900, PRUPE_5G200900, PRUPE_5G079500, PRUPE_3G227000, PRUPE_3G035900, PRUPE_3G258000, PRUPE_1G577000, PRUPE_3G007000, PRUPE_1G398900, PRUPE_1G566600 -> Iron-sulfur cluster assembly, and BolA protein
PRUPE_7G000600, PRUPE_6G008100, PRUPE_6G305300, PRUPE_7G109900, PRUPE_7G091100, PRUPE_6G304900, PRUPE_7G111000, PRUPE_6G305000, PRUPE_5G172700, PRUPE_6G169400, PRUPE_6G213300, PRUPE_5G200900, PRUPE_5G079500, PRUPE_3G227000, PRUPE_3G035900, PRUPE_3G258000, PRUPE_3G007000, PRUPE_1G566600 -> Iron-sulfur cluster assembly, and Cysteine catabolic process
PRUPE_7G000600, PRUPE_6G305300, PRUPE_7G091100, PRUPE_6G304900, PRUPE_5G172700, PRUPE_6G169400, PRUPE_6G213300, PRUPE_5G200900, PRUPE_3G227000, PRUPE_3G035900, PRUPE_3G258000, PRUPE_3G007000, PRUPE_1G566600 -> Mitochondrial iron-sulfur cluster biogenesis, and Cysteine desulfurase
PRUPE_7G091100, PRUPE_5G172700, PRUPE_6G169400, PRUPE_6G213300, PRUPE_5G200900, PRUPE_3G227000, PRUPE_1G566600 -> Cysteine desulfurase, and Mitochondrial iron-sulfur cluster biogenesis
PRUPE_6G029600, PRUPE_6G279600, PRUPE_6G359300, PRUPE_6G162900, PRUPE_1G398900 -> BolA protein, and Glutaredoxin, PICOT-like
PRUPE_1G225300, PRUPE_1G246900, PRUPE_7G142800, PRUPE_4G138400, PRUPE_4G022500, PRUPE_1G552500 -> Mo-molybdopterin cofactor sulfurase activity, and SUF system FeS cluster assembly, SufBD
PRUPE_5G242800, PRUPE_3G079000, PRUPE_1G187400, PRUPE_8G067300, PRUPE_5G170800 -> Monothiol glutaredoxin-related, and BolA protein
